Pathway: Photosynthesis - antenna proteins - Aphanizomenon flos-aquae
KEGG pathway aflo00196
Organism: Aphanizomenon flos-aquae (Prokaryotes > Bacteria > Cyanobacteriota > Aphanizomenon)
Projected from a reference pathway through KEGG orthologs, so not all of it need apply to this organism.
Only part of this genome's gene assignments is listed here.
Class: Metabolism > Energy metabolism

Genes
apcB (HEQ12_05315): allophycocyanin beta subunit [K02093]
HEQ12_05320: photosystem I reaction center subunit XII [K02094]
apcB (HEQ12_11435): phycobilisome core component [K02097]
cpcA (HEQ12_08775): phycocyanin alpha chain [K02284]
HEQ12_08770: phycocyanin subunit beta [K02285]
HEQ12_08790: HEAT repeat domain-containing protein [K02288; EC 4.4.1.32]
HEQ12_08795: HEAT repeat domain-containing protein [K02289; EC 4.4.1.32]
HEQ12_08810: phycobilisome rod-core linker polypeptide CpcG2 [K02290]
